A KEGG organism pathway
Organism: Streptococcus rubneri (Prokaryotes > Bacteria > Bacilli > Streptococcus)
Projected from a reference pathway through KEGG orthologs, so not all of it need apply to this organism.

[Reaction sequence 1]
1) D-Glucose 1-phosphate => dTDP-glucose. dTTP + D-Glucose 1-phosphate <=> Diphosphate + dTDP-glucose (R02328, EC 2.7.7.24). Catalysed by glucose-1-phosphate thymidylyltransferase: rfbA (LPB404_04860).
2) dTDP-glucose => dTDP-4-oxo-6-deoxy-D-glucose. dTDP-glucose <=> dTDP-4-oxo-6-deoxy-D-glucose + H2O (R06513, EC 4.2.1.46). Catalysed by dTDP-glucose 4,6-dehydratase: rfbB (LPB404_04870).
3) dTDP-4-oxo-6-deoxy-D-glucose <=> dTDP-4-dehydro-beta-L-rhamnose (R06514, EC 5.1.3.13). Catalysed by dTDP-4-dehydrorhamnose 3,5-epimerase: LPB404_04865.
4) dTDP-4-dehydro-beta-L-rhamnose => dTDP-L-rhamnose. dTDP-L-rhamnose + NADP+ <=> dTDP-4-dehydro-beta-L-rhamnose + NADPH + H+ (R02777, EC 1.1.1.133). Catalysed by dTDP-4-dehydrorhamnose reductase: rfbD (LPB404_06715).

[Further reactions]
UDP-N-acetyl-alpha-D-glucosamine <=> UDP-N-acetyl-D-mannosamine (R00420, EC 5.1.3.14). Catalysed by UDP-N-acetylglucosamine 2-epimerase (non-hydrolysing): wecB (LPB404_00360).
D-Glucose 1-phosphate <=> UDP-glucose. UTP + D-Glucose 1-phosphate <=> Diphosphate + UDP-glucose (R00289, EC 2.7.7.9). Catalysed by UTP--glucose-1-phosphate uridylyltransferase: galU (LPB404_00065), galU (LPB404_09775).
N-Acetyl-alpha-D-glucosamine 1-phosphate => UDP-N-acetyl-alpha-D-glucosamine. UTP + N-Acetyl-alpha-D-glucosamine 1-phosphate <=> Diphosphate + UDP-N-acetyl-alpha-D-glucosamine (R00416, EC 2.7.7.23). Catalysed by bifunctional UDP-N-acetylglucosamine pyrophosphorylase / glucosamine-1-phosphate N-acetyltransferase: glmU (LPB404_03870).

[Other genes on the map]
galE (LPB404_04685): UDP-glucose 4-epimerase GalE [K01784; EC 5.1.3.2]
glf (LPB404_00330): UDP-galactopyranose mutase [K01854; EC 5.4.99.9]
manA (LPB404_08645): mannose-6-phosphate isomerase, class I [K01809; EC 5.3.1.8]

[Compounds on the reference map, across all species]
UDP-glucose; UDP-N-acetyl-alpha-D-glucosamine; UDP-alpha-D-galactose; D-Fructose 6-phosphate; GDP-mannose; D-Glucose 1-phosphate; CMP-N-acetylneuraminate; UDP-glucuronate; UDP-N-acetyl-D-galactosamine; N-Acetylneuraminate; D-Mannose 6-phosphate; GDP-L-fucose; CDP-glucose; UDP-D-galacturonate; D-Mannose 1-phosphate; N-Acetyl-D-mannosamine; dTDP-4-dehydro-beta-L-rhamnose; dTDP-glucose; UDP-N-acetyl-D-mannosamine; CDP-4-dehydro-6-deoxy-D-glucose; GDP-4-dehydro-6-deoxy-D-mannose; CDP-abequose; UDP-L-iduronate; GDP-6-deoxy-D-talose; GDP-6-deoxy-D-mannose; dTDP-6-deoxy-beta-L-talose; dTDP-L-rhamnose; CDP-3,6-dideoxy-D-glucose; CDP-3,6-dideoxy-D-mannose; UDP-alpha-D-galactofuranose; dTDP-4-amino-4,6-dideoxy-D-glucose; CDP-4-dehydro-3,6-dideoxy-D-glucose; dTDP-4-amino-4,6-dideoxy-D-galactose; N-Acetyl-alpha-D-glucosamine 1-phosphate; UDP-N-acetyl-2-amino-2-deoxy-D-glucuronate; UDP-2-acetamido-4-dehydro-2,6-dideoxyglucose; UDP-2-acetamido-4-amino-2,4,6-trideoxy-alpha-D-glucose; dTDP-4-acetamido-4,6-dideoxy-D-glucose; UDP-N-acetyl-D-mannosaminouronate; dTDP-D-fucose; dTDP-4-oxo-6-deoxy-D-glucose; dTDP-3-oxo-6-deoxy-D-glucose; dTDP-3-amino-3,6-dideoxy-D-glucose; UDP-N-acetyl-D-galactosaminuronic acid; CDP-4-dehydro-3,6-dideoxy-D-glucose epimer; CDP-ascarylose; UDP-2,3-diacetamido-2,3-dideoxy-alpha-D-glucuronate; UDP-2,3-diacetamido-2,3-dideoxy-alpha-D-mannuronate; UDP-2-acetamido-2,6-dideoxy-beta-L-arabino-hexos-4-ulose; dTDP-3-amino-3,6-dideoxy-alpha-D-galactopyranose; dTDP-3-dehydro-6-deoxy-alpha-D-galactopyranose; UDP-4-amino-4,6-dideoxy-N-acetyl-beta-L-altrosamine; UDP-2,4-bis(acetamido)-2,4,6-trideoxy-beta-L-altropyranose; 2,4-Bis(acetamido)-2,4,6-trideoxy-beta-L-altropyranose; Pseudaminic acid; CMP-pseudaminic acid; dTDP-3-acetamido-3,6-dideoxy-alpha-D-galactopyranose; UDP-2-acetamido-3-amino-2,3-dideoxy-alpha-D-glucuronate; UDP-2-acetamido-2-deoxy-alpha-D-ribo-hex-3-uluronate; dTDP-4-acetamido-4,6-dideoxy-alpha-D-galactose; GDP-4-dehydro-3,6-dideoxy-alpha-D-mannose; GDP-beta-L-colitose; GDP-4-amino-4,6-dideoxy-alpha-D-mannose; GDP-4-acetamido-4,6-dideoxy-alpha-D-mannose; dTDP-alpha-D-fucofuranose; UDP-2-acetamido-2,6-dideoxy-beta-L-talose; UDP-2-acetamido-2,6-dideoxy-beta-L-lyxo-4-hexulose; UDP-N-acetyl-beta-L-fucosamine; UDP-2-acetamido-2-deoxy-alpha-D-galacturonamide; UDP-2,3-dideoxy-2-acetamido-3-acetamidino-alpha-D-mannuronic acid; UDP-2-acetamido-4-(D-alanylamino)-2,4,6-trideoxy-alpha-D-glucopyranose; UDP-2-acetamido-4-(D-alanylamino)-2,4,6-trideoxy-alpha-D-mannopyranose; 2-Acetamido-4-(D-alanylamino)-2,4,6-trideoxy-D-mannopyranose; 5-N-Acetyl-7-N-(D-alanyl)-legionaminic acid; CMP-5-N-acetyl-7-N-(D-alanyl)-legionaminic acid; UDP-2,4-diacetamido-2,4,6-trideoxy-beta-L-idose; UDP-2,4-diacetamido-2,4,6-trideoxy-beta-L-gulose; 2,4-Diacetamido-2,4,6-trideoxy-beta-L-gulose; 5,7-Diacetamido-3,5,7,9-tetradeoxy-L-glycero-D-galacto-non-2-ulosonic acid; CMP-5,7-diacetamido-3,5,7,9-tetradeoxy-L-glycero-D-galacto-non-2-ulosonic acid; dTDP-3-acetamido-3,6-dideoxy-alpha-D-glucose; UDP-2-acetamido-2,6-dideoxy-beta-L-mannose; UDP-2-acetamido-2,6-dideoxy-beta-L-glucose; UDP-2-acetamido-2,6-dideoxy-alpha-D-galactose; UDP-2-acetamido-2,6-dideoxy-alpha-D-glucose; UDP-2,6-dideoxy-2-acetamidino-beta-L-galactose; UDP-4-amino-4,6-dideoxy-N-acetyl-beta-L-idosamine; GDP-N-formyl-alpha-D-perosamine; UDP-2-acetamido-4-amino-2,4,6-trideoxy-D-galactose; UDP-2-acetamido-2-deoxy-L-altruronic acid

This pathway is O-Antigen nucleotide sugar biosynthesis - Streptococcus rubneri.
KEGG pathway srun00541
Class: Metabolism > Glycan biosynthesis and metabolism

The O-antigen is a repetitive glycan polymer with a repeat unit of two to six sugar residues, and comprises the outermost and immunogenic domain of the lipopolysaccharide (map00540). Most of the sugar residues are derived from nucleotide sugars and the genes for their biosynthesis seem to be well conserved among Gram-negative bacterial species. They include UDP-sugars synthesized from Glc-1P via UDP-Glc or from GlcNAc-1P via UDP-GlcNAc, GDP-sugars synthesized from Fru-6P via GDP-Man, and dTDP-sugars and CDP-sugars synthesized from Glc-1P via dTDP-Glc and CDP-Glc, respectively. CMP-sugars are also synthesized from UDP-GlcNAc. The O-antigen nucleotide sugar biosynthesis genes often form gene clusters with glycosyltransferase genes and other processing genes such as for translocation and polymerization.

[Modules complete in this genome]
dTDP-L-Rha biosynthesis, Glc-1P => dTDP-L-Rha (M00793)

[Related pathways]
Amino sugar and nucleotide sugar metabolism
